One subsystem of EMBL GEMs Flavobacterium gilvum EM1308, a genome-scale metabolic model of Flavobacterium gilvum EM1308: 14 reactions and 12 genes.
The model file names no subsystems; reactions are grouped by the subsystem or pathway that their identifiers have in BiGG, VMH, KEGG or MetaCyc, so a group may be only a fragment of its pathway.

1. Phosphoribosylpyrophosphate synthetase, EC 2.7.6.1
   ATP + Alpha-D-Ribose 5-phosphate <=> AMP + H+ + 5-Phospho-alpha-D-ribose 1-diphosphate  (cytosol)
   Genes: WP_035633473.1

2. ATP phosphoribosyltransferase, EC 2.4.2.17
   ATP + 5-Phospho-alpha-D-ribose 1-diphosphate => Diphosphate + 1-(5-Phosphoribosyl)-ATP  (cytosol)
   Genes: WP_035635203.1

3. Phosphoribosyl-ATP pyrophosphatase, EC 3.6.1.31
   H2O + 1-(5-Phosphoribosyl)-ATP => H+ + Diphosphate + 1-(5-Phosphoribosyl)-AMP  (cytosol)
   Genes: WP_035635191.1 or WP_035635201.1

4. Phosphoribosyl-AMP cyclohydrolase, EC 3.5.4.19
   H2O + 1-(5-Phosphoribosyl)-AMP => 1-(5-Phosphoribosyl)-5-[(5-phosphoribosylamino)methylideneamino]imidazole-4-carboxamide  (cytosol)
   Genes: WP_035635191.1 or WP_035635201.1

5. 1-(5-phosphoribosyl)-5-[(5-phosphoribosylamino)methylideneamino)imidazole-4-carboxamide isomerase, EC 5.3.1.16
   1-(5-Phosphoribosyl)-5-[(5-phosphoribosylamino)methylideneamino]imidazole-4-carboxamide <=> 5-[(5-phospho-1-deoxyribulos-1-ylamino)methylideneamino]-1-(5-phosphoribosyl)imidazole-4-carboxamide  (cytosol)
   Genes: WP_035635193.1

6. Imidazole-glycerol-3-phosphate synthase, EC 4.1.3.-
   L-Glutamine + 5-[(5-phospho-1-deoxyribulos-1-ylamino)methylideneamino]-1-(5-phosphoribosyl)imidazole-4-carboxamide => 5-Amino-1-(5-Phospho-D-ribosyl)imidazole-4-carboxamide + D-erythro-1-(Imidazol-4-yl)glycerol 3-phosphate + L-Glutamate + H+  (cytosol)
   Genes: WP_035635231.1

7. Imidazoleglycerol-phosphate dehydratase, EC 4.2.1.19
   D-erythro-1-(Imidazol-4-yl)glycerol 3-phosphate => H2O + 3-(Imidazol-4-yl)-2-oxopropyl phosphate  (cytosol)
   Genes: WP_035635197.1

8. Histidinol-phosphate transaminase, EC 2.6.1.9
   L-Glutamate + 3-(Imidazol-4-yl)-2-oxopropyl phosphate => 2-Oxoglutarate + L-Histidinol phosphate  (cytosol)
   Genes: WP_035635199.1

9. Histidinol-phosphatase, EC 3.1.3.15
   H2O + L-Histidinol phosphate => L-Histidinol + Phosphate  (cytosol)
   Genes: WP_035635197.1

10. Histidinol dehydrogenase, EC 1.1.1.23
   H2O + L-Histidinol + 2 NAD+ => 3 H+ + L-Histidine + 2 NADH  (cytosol)
   Genes: WP_035635201.1

11. Histidase r, EC 4.3.1.3
   L-Histidine => Ammonium + Urocanate  (cytosol)
   Genes: WP_035633870.1

12. Urocanase, EC 4.2.1.49
   H2O + Urocanate => 4-Imidazolone-5-propanoate  (cytosol)
   Genes: WP_035634542.1

13. Imidazolonepropionase, EC 3.5.2.7
   H2O + 4-Imidazolone-5-propanoate => H+ + N-Formimidoyl-L-glutamate  (cytosol)
   Genes: WP_035633352.1

14. Formimidoylglutamase, EC 3.5.3.8
   H+ + H2O + N-Formimidoyl-L-glutamate => L-Glutamate + Formamide  (cytosol)
   Genes: WP_035633376.1

Subsystem: Histidine metabolism